# Cell cycle organisation > mitosis and meiosis > meiotic recombination > meiotic crossover > class I interference-sensitive crossover pathway > accessory protein (BVF1)

Organism: Zoysia japonica ssp. nagirizaki
Source: MapMan bin assignment (PLAZA 5.0)

Genes assigned to this bin (1):
- Zjn_sc00021.1.g02420.1.sm.mkhc

Identifier: 13.3.5.5.1.9
Parent bin: Cell cycle organisation > mitosis and meiosis > meiotic recombination > meiotic crossover > class I interference-sensitive crossover pathway
